Ascorbate and aldarate metabolism - Horticoccus luteus
KEGG pathway ole00053
Organism: Horticoccus luteus (Prokaryotes > Bacteria > Verrucomicrobiota > Horticoccus)
Derived from the reference map by orthology, which does not show that the pathway is active here.
Class: Metabolism > Carbohydrate metabolism

## UDP-GlcA/GalA biosynthesis, UDP-Glc => UDP-GlcA => UDP-GalA (module M00999, complete in this genome)
1) UDP-glucose => UDP-glucuronate. UDP-glucose + H2O + 2 NAD+ <=> UDP-glucuronate + 2 NADH + 2 H+ (R00286, EC 1.1.1.22). Catalysed by UDPglucose 6-dehydrogenase: K0B96_07295.
2) UDP-glucuronate <=> UDP-D-galacturonate (R01385, EC 5.1.3.6). Catalysed by UDP-glucuronate 4-epimerase: K0B96_16935.

## Further reactions
  L-Ribulose 5-phosphate <=> D-Xylulose 5-phosphate (R05850, EC 5.1.3.4). Catalysed by L-ribulose-5-phosphate 4-epimerase: araD (K0B96_01770).
  D-Glucuronolactone <=> D-Glucarate. D-Glucuronolactone + NAD+ + 2 H2O <=> D-Glucarate + NADH + H+ (R02957, EC 1.2.1.3). Catalysed by aldehyde dehydrogenase (NAD+): K0B96_02660.
  2,5-Dioxopentanoate <=> 2-Oxoglutarate. 2,5-Dioxopentanoate + NADP+ + H2O <=> 2-Oxoglutarate + NADPH + H+ (R00264, EC 1.2.1.26, 1.2.1.3). Catalysed by aldehyde dehydrogenase (NAD+): K0B96_02660; 2,5-dioxopentanoate dehydrogenase: K0B96_03390.
  L-Galactose => L-Galactono-1,5-lactone. L-Galactose + NADP+ <=> L-Galactono-1,5-lactone + NADPH + H+ (R12156, EC 1.1.1.-). Catalysed by L-galactose 1-dehydrogenase (NADP+): K0B96_17070.
  L-Arabinono-1,4-lactone <=> L-Arabinonate. L-Arabinono-1,4-lactone + H2O <=> L-Arabinonate (R02526, EC 3.1.1.15). Catalysed by D-xylono/L-arabinono-1,4-lactonase: K0B96_00825.

## Compounds on the reference map, across all species
Pyruvate; 2-Oxoglutarate; UDP-glucose; Ascorbate; GDP-mannose; myo-Inositol; UDP-glucuronate; D-Glucuronate; D-Arabinose; D-Xylulose 5-phosphate; L-Arabinose; D-Galacturonate; 2,5-Dioxopentanoate; L-Arabinonate; D-Tagaturonate; UDP-D-galacturonate; 3-Dehydro-L-gulonate; D-Arabinono-1,4-lactone; 5-Dehydro-4-deoxy-D-glucarate; 2-Dehydro-3-deoxy-L-arabinonate; L-Gulonate; D-Glucarate; D-Arabinonate; D-Galactarate; L-Gulono-1,4-lactone; Monodehydroascorbate; L-Ribulose 5-phosphate; L-Arabinono-1,4-lactone; L-Galactono-1,4-lactone; 2-Hydroxy-3-oxopropanoate; Threonate; L-Galactose; GDP-L-galactose; D-Glucuronolactone; beta-D-Glucuronoside; 3-Dehydro-L-threonate; L-xylo-Hexulonolactone; L-Xylulose 5-phosphate; 2-Dehydro-3-deoxy-D-xylonate; 2-Dehydro-3-deoxy-D-glucarate; 1-Phospho-alpha-D-galacturonate; (4R,5S)-4,5,6-Trihydroxy-2,3-dioxohexanoate; D-Glucuronate 1-phosphate; L-Xylonate; L-Lyxonate; Dehydroascorbate; Dehydro-D-arabinono-1,4-lactone; 3-Dehydro-L-gulonate 6-phosphate; L-Gulose; L-Gulose 1-phosphate; GDP-L-gulose; beta-L-Galactose 1-phosphate; L-Galactonate; L-Ascorbate 6-phosphate; D-Galactaro-1,5-lactone; D-Galactaro-1,4-lactone; L-Galactono-1,5-lactone

## Modules complete in this genome
  UDP-GlcA/GalA biosynthesis, UDP-Glc => UDP-GlcA => UDP-GalA (M00999)

## Related pathways
  Citrate cycle (TCA cycle); Pentose and glucuronate interconversions; Fructose and mannose metabolism; Amino sugar and nucleotide sugar metabolism; Glyoxylate and dicarboxylate metabolism
